Organism: Methanococcoides vulcani. Proteins placed by automatic annotation (unreviewed entries).

Sub-pathway: L-leucine from 3-methyl-2-oxobutanoate
Step 2 of 4: 3-isopropylmalate dehydratase (EC 4.2.1.33). Genes: leuC (SAMN04488587_1086, A0A1H9ZHN6), leuD (SAMN04488587_1746, A0A1I0APS6), leuC (SAMN04488587_2368, A0A1I0BV03)
  (2R,3S)-3-isopropylmalate = (2S)-2-isopropylmalate [RHEA:32287]
Step 4 of 4: branched-chain-amino-acid transaminase (EC 2.6.1.42). Genes: ilvE (SAMN04488587_1685, A0A1I0ALM7)
  L-valine + 2-oxoglutarate = 3-methyl-2-oxobutanoate + L-glutamate [RHEA:24813]
  L-isoleucine + 2-oxoglutarate = (S)-3-methyl-2-oxopentanoate + L-glutamate [RHEA:24801]
  L-leucine + 2-oxoglutarate = 4-methyl-2-oxopentanoate + L-glutamate [RHEA:18321]

Pathway: L-leucine biosynthesis (amino-acid biosynthesis) in Methanococcoides vulcani.
